# Protein homeostasis > ubiquitin-proteasome system > ubiquitin-fold protein conjugation > MUB conjugation > conjugation E2 protein

Organism: Ceratophyllum demersum
Source: MapMan bin assignment (PLAZA 5.0)

Genes assigned to this bin (12):
CDE02G2421, CDE02G3405, CDE02G4701, CDE04G0132, CDE06G0837, CDE06G1624, CDE07G0093, CDE08G1147, CDE09G0172, CDE09G1320, CDE10G0004, CDE10G0080

Identifier: 19.2.2.5.2
Parent bin: Protein homeostasis > ubiquitin-proteasome system > ubiquitin-fold protein conjugation > MUB conjugation
